Homologous recombination - Aeromonas allosaccharophila
KEGG pathway aall03440
Organism: Aeromonas allosaccharophila (Prokaryotes > Bacteria > other Gammaproteobacteria > Aeromonas)
Derived from the reference map by orthology, which does not show that the pathway is active here.
Class: Genetic Information Processing > Replication and repair

[Genes]
- recJ (I6G90_10935): single-stranded-DNA-specific exonuclease RecJ [K07462; EC 3.1.-.-]
- I6G90_13570: single-stranded DNA-binding protein [K03111]
- recF (I6G90_15825): DNA replication/repair protein RecF [K03629]
- recO (I6G90_20395): DNA repair protein RecO [K03584]
- recR (I6G90_03600): recombination protein RecR [K06187]
- recA (I6G90_18050): recombinase RecA [K03553]
- polA (I6G90_16625): DNA polymerase I [K02335; EC 2.7.7.7]
- ruvA (I6G90_12765): Holliday junction branch migration protein RuvA [K03550]
- ruvB (I6G90_12760): Holliday junction branch migration DNA helicase RuvB [K03551; EC 5.6.2.4]
- ruvC (I6G90_09410): crossover junction endodeoxyribonuclease RuvC [K01159; EC 3.1.21.10]
- recG (I6G90_14950): ATP-dependent DNA helicase RecG [K03655; EC 5.6.2.4]
- recB (I6G90_14595): exodeoxyribonuclease V subunit beta [K03582; EC 3.1.11.5]
- recC (I6G90_14600): exodeoxyribonuclease V subunit gamma [K03583; EC 3.1.11.5]
- recD (I6G90_14590): exodeoxyribonuclease V subunit alpha [K03581; EC 3.1.11.5]
- dnaE (I6G90_21055): DNA polymerase III subunit alpha [K02337; EC 2.7.7.7]
- dnaN (I6G90_15830): DNA polymerase III subunit beta [K02338; EC 2.7.7.7]
- dnaX (I6G90_06675): DNA polymerase III subunit gamma/tau [K02343; EC 2.7.7.7]
- holA (I6G90_10985): DNA polymerase III subunit delta [K02340; EC 2.7.7.7]
- holB (I6G90_05315): DNA polymerase III subunit delta' [K02341; EC 2.7.7.7]
- I6G90_06405: 3'-5' exonuclease [K02342; EC 2.7.7.7]
- dnaQ (I6G90_08660): DNA polymerase III subunit epsilon [K02342; EC 2.7.7.7]
- I6G90_14400: DNA polymerase III subunit chi [K02339; EC 2.7.7.7]
- I6G90_19115: DNA polymerase III subunit psi [K02344; EC 2.7.7.7]
- priA (I6G90_15000): primosomal protein N' [K04066; EC 5.6.2.4]
- I6G90_19495: hypothetical protein [K02317]
